Ergosterol biosynthesis in Alternaria arborescens

Class: Steroid metabolism. Proteins placed by automatic annotation (unreviewed entries).

Other members. Genes: AA0113_g1063 (A0A4Q4SPB5)
